Pathway: Oxidative phosphorylation - Salvelinus namaycush (lake trout)
KEGG pathway snh00190
Organism: Salvelinus namaycush (lake trout) (Eukaryotes > Animals > Fishes > other Teleostei)
Projected from a reference pathway through KEGG orthologs, so not all of it need apply to this organism.
Class: Metabolism > Energy metabolism

Reactions
- Succinate + Quinone => Fumarate + Hydroquinone. Quinone + Succinate <=> Hydroquinone + Fumarate (R02164, EC 1.3.5.1). Catalysed by succinate dehydrogenase (ubiquinone) flavoprotein subunit: 120021976, 120026929, 120030808; succinate dehydrogenase (ubiquinone) iron-sulfur subunit: 120060714, sdhb (120060913), 120065159; succinate dehydrogenase (ubiquinone) cytochrome b560 subunit: 120020148, 120056167; succinate dehydrogenase (ubiquinone) membrane anchor subunit: 120018279, 120028607.
- Ubiquinone + NADH + H+ => Ubiquinol + NAD+. Ubiquinone + NADH + H+ + 4 H+ <=> Ubiquinol + NAD+ + 4 H+ (R11945, EC 7.1.1.2). Catalysed by NADH-ubiquinone oxidoreductase chain 1: ND1 (35115211); NADH-ubiquinone oxidoreductase chain 2: ND2 (35115214); NADH-ubiquinone oxidoreductase chain 3: ND3 (35115223); NADH-ubiquinone oxidoreductase chain 4: ND4 (35115204); NADH-ubiquinone oxidoreductase chain 4L: ND4L (35115224); NADH-ubiquinone oxidoreductase chain 5: ND5 (35115227); NADH-ubiquinone oxidoreductase chain 6: ND6 (35115193); NADH dehydrogenase (ubiquinone) Fe-S protein 1: ndufs1 (120033410), 120057885; NADH dehydrogenase (ubiquinone) Fe-S protein 2: ndufs2 (120049674); NADH dehydrogenase (ubiquinone) Fe-S protein 3: 120025023, 120045702; NADH dehydrogenase (ubiquinone) Fe-S protein 7: ndufs7 (120053730), 120054694; NADH dehydrogenase (ubiquinone) Fe-S protein 8: ndufs8a (120035084), 120052889, 120062009; NADH dehydrogenase (ubiquinone) flavoprotein 1: ndufv1 (120022560), 120030934; NADH dehydrogenase (ubiquinone) flavoprotein 2: 120041304, 120043296.
- Ubiquinone + Succinate <=> Ubiquinol + Fumarate (R13223, EC 1.3.5.1). Catalysed by succinate dehydrogenase (ubiquinone) flavoprotein subunit: 120021976, 120026929, 120030808; succinate dehydrogenase (ubiquinone) iron-sulfur subunit: 120060714, sdhb, 120065159.

Other genes on the map
- uqcrfs1 (120024906): cytochrome b-c1 complex subunit Rieske, mitochondrial [K00411; EC 7.1.1.8]
- 120046115: cytochrome b-c1 complex subunit Rieske, mitochondrial-like [K00411; EC 7.1.1.8]
- 120066423: cytochrome b-c1 complex subunit Rieske, mitochondrial-like [K00411; EC 7.1.1.8]
- CYTB (35115228): cytochrome b [K00412]
- cyc1 (120064530): cytochrome c1, heme protein, mitochondrial [K00413]
- 120040643: cytochrome b-c1 complex subunit 2, mitochondrial-like [K00415]
- 120053661: cytochrome b-c1 complex subunit 6, mitochondrial-like [K00416]
- 120052039: cytochrome b-c1 complex subunit 10-like [K00420]
- 120017739: inorganic pyrophosphatase-like [K01507; EC 3.6.1.1]
- ppa2 (120034699): inorganic pyrophosphatase 2, mitochondrial isoform X1 [K01507; EC 3.6.1.1]
- 120045656: inorganic pyrophosphatase-like [K01507; EC 3.6.1.1]
- ppa1a (120066974): inorganic pyrophosphatase 2, mitochondrial [K01507; EC 3.6.1.1]
- 120031708: potassium-transporting ATPase alpha chain 1-like isoform X1 [K01542; EC 7.2.2.19]
- 120048543: potassium-transporting ATPase alpha chain 1 [K01542; EC 7.2.2.19]
- 120039469: potassium-transporting ATPase subunit beta-like [K01543; EC 7.2.2.19]
- 120039484: potassium-transporting ATPase subunit beta-like [K01543; EC 7.2.2.19]
- ATP8 (35115222): ATP synthase F0 subunit 8 [K02125]
- ATP6 (35115205): ATP synthase F0 subunit 6 [K02126]
- 120064130: ATP synthase F(0) complex subunit C2, mitochondrial-like [K02128]
- 120026027: ATP synthase subunit e, mitochondrial-like [K02129]
- 120044988: ATP synthase subunit e, mitochondrial-like [K02129]
- 120033344: ATP synthase subunit beta, mitochondrial [K02133; EC 7.1.2.2]
- 120051319: ATP synthase subunit beta, mitochondrial [K02133; EC 7.1.2.2]
- 120053799: F-type H+-transporting ATPase subunit delta [K02134]
- atp5f1d (120054454): F-type H+-transporting ATPase subunit delta [K02134]
- 120061291: ATP synthase subunit epsilon, mitochondrial-like [K02135]
- atp5mg (120056679): F-type H+-transporting ATPase subunit g [K02140]
- 120066604: F-type H+-transporting ATPase subunit g [K02140]
- 120021512: V-type proton ATPase catalytic subunit A-like [K02145; EC 7.1.2.2]
- atp6v1ab (120027861): V-type proton ATPase catalytic subunit A [K02145; EC 7.1.2.2]
- 120050966: V-type proton ATPase catalytic subunit A [K02145; EC 7.1.2.2]
- 120057295: V-type proton ATPase catalytic subunit A-like [K02145; EC 7.1.2.2]
- 120035280: V-type proton ATPase subunit d 1 [K02146]
- 120035842: V-type proton ATPase subunit d 1 [K02146]
- 120055485: V-type proton ATPase subunit d 1-like [K02146]
- atp6v1b2a (120017614): V-type proton ATPase subunit B, kidney isoform [K02147]
- atp6v1b2b (120021871): V-type proton ATPase subunit B, brain isoform [K02147]
- 120046543: V-type proton ATPase subunit B, brain isoform-like [K02147]
- 120030876: V-type proton ATPase subunit C 1-A [K02148]
- 120047669: V-type proton ATPase subunit C 1-A [K02148]
- 120019176: V-type proton ATPase subunit D-like [K02149]
- 120024048: V-type proton ATPase subunit D [K02149]
- 120031941: V-type proton ATPase subunit E 1-like [K02150]
- 120042012: V-type proton ATPase subunit E 1-like [K02150]
- 120049363: V-type proton ATPase subunit E 1-like [K02150]
- 120031976: V-type proton ATPase subunit F-like [K02151]
- 120049859: V-type proton ATPase subunit F [K02151]
- 120021511: V-type proton ATPase subunit G 1-like [K02152]
- 120026252: V-type proton ATPase subunit G 1-like [K02152]
- atp6v0e2 (120032896): ATPase H+ transporting V0 subunit e2 [K02153]
- 120034929: V-type proton ATPase subunit e 1-like [K02153]
- 120040354: V-type proton ATPase subunit e 1-like [K02153]
- 120056858: V-type proton ATPase subunit e 1-like [K02153]
- 120021317: V-type proton ATPase 116 kDa subunit a2-like isoform X1 [K02154]
- 120025668: V-type proton ATPase 116 kDa subunit a2-like [K02154]
- 120026440: V-type proton ATPase 116 kDa subunit a2-like [K02154]
- si:ch73-173p19.2 (120027887): V-type proton ATPase 116 kDa subunit a1 [K02154]
- 120034052: V-type proton ATPase 116 kDa subunit a1-like isoform X1 [K02154]
- tcirg1a (120035105): V-type proton ATPase 116 kDa subunit a3 [K02154]
- 120035957: V-type proton ATPase 116 kDa subunit a1-like isoform X1 [K02154]
- 120046305: V-type proton ATPase 116 kDa subunit a1-like isoform X1 [K02154]
- 120048160: V-type proton ATPase 116 kDa subunit a3-like isoform X1 [K02154]
- 120062371: V-type proton ATPase 116 kDa subunit a3-like [K02154]
- 120063012: V-type proton ATPase 116 kDa subunit a2-like isoform X1 [K02154]
- atp6v0ca (120033617): ATPase H+ transporting V0 subunit ca [K02155]
- 120046271: V-type proton ATPase 16 kDa proteolipid subunit-like [K02155]
- 120052748: V-type proton ATPase 16 kDa proteolipid subunit-like [K02155]
- 120060909: V-type proton ATPase 16 kDa proteolipid subunit [K02155]
- COX1 (35115219): cytochrome c oxidase subunit I [K02256; EC 7.1.1.9]
- cox10 (120029872): protoheme IX farnesyltransferase, mitochondrial isoform X1 [K02257; EC 2.5.1.141]
- cox11 (120046685): cytochrome c oxidase assembly protein COX11, mitochondrial [K02258]
- cox15 (120046449): cytochrome c oxidase assembly protein COX15 homolog [K02259; EC 1.17.99.9]
- 120058422: cytochrome c oxidase copper chaperone-like [K02260]
- COX2 (35115221): cytochrome c oxidase subunit II [K02261]
- COX3 (35115201): cytochrome c oxidase subunit III [K02262]
- 120027755: cytochrome c oxidase subunit 4 isoform 1, mitochondrial [K02263]
- 120047758: cytochrome c oxidase subunit 4 isoform 1, mitochondrial-like [K02263]
- 120059357: cytochrome c oxidase subunit 4 isoform 2, mitochondrial-like [K02263]
- 120046637: cytochrome c oxidase subunit 5A, mitochondrial-like [K02264]
- 120052341: cytochrome c oxidase subunit 5A, mitochondrial-like isoform X1 [K02264]
- 120066456: cytochrome c oxidase subunit 5A, mitochondrial-like [K02264]
- 120063328: cytochrome c oxidase subunit 6A, mitochondrial-like [K02266]
- 120053804: cytochrome c oxidase subunit 7C, mitochondrial-like [K02272]
- 120053537: cytochrome c oxidase subunit 8B, mitochondrial-like [K02273]
- 120020359: V-type proton ATPase 21 kDa proteolipid subunit [K03661]
- 120055876: V-type proton ATPase 21 kDa proteolipid subunit [K03661]
- 120036217: V-type proton ATPase subunit S1-like [K03662]
- 120037701: V-type proton ATPase subunit S1-like [K03662]
- 120059153: V-type proton ATPase subunit S1-like [K03662]
- 120061077: V-type proton ATPase subunit S1-like [K03662]
- ndufs4 (120063431): NADH dehydrogenase (ubiquinone) Fe-S protein 4 [K03937]
- 120027173: NADH dehydrogenase [ubiquinone] iron-sulfur protein 6, mitochondrial-like [K03939]
- ndufv3 (120058573): NADH dehydrogenase (ubiquinone) flavoprotein 3 [K03944]
- 120034195: NADH dehydrogenase (ubiquinone) 1 alpha subcomplex subunit 6 [K03950]
- ndufa6 (120038025): NADH dehydrogenase (ubiquinone) 1 alpha subcomplex subunit 6 [K03950]
- ndufa8 (120025826): NADH dehydrogenase (ubiquinone) 1 alpha subcomplex subunit 8 [K03952]
- 120044911: NADH dehydrogenase (ubiquinone) 1 alpha subcomplex subunit 8 [K03952]
- ndufab1b (120039437): NADH dehydrogenase (ubiquinone) 1 alpha/beta subcomplex 1, acyl-carrier protein [K03955]
- 120053408: NADH dehydrogenase [ubiquinone] 1 alpha subcomplex subunit 11-like [K03956]
- 120019128: NADH dehydrogenase [ubiquinone] 1 beta subcomplex subunit 1-like [K03957]
- ndufb3 (120041971): NADH dehydrogenase (ubiquinone) 1 beta subcomplex subunit 3 [K03959]
- ndufb6 (120034981): NADH dehydrogenase (ubiquinone) 1 beta subcomplex subunit 6 [K03962]
- ndufb7 (120032849): NADH dehydrogenase (ubiquinone) 1 beta subcomplex subunit 7 [K03963]
- 120040321: NADH dehydrogenase (ubiquinone) 1 beta subcomplex subunit 7 [K03963]
- ndufb8 (120017451): NADH dehydrogenase (ubiquinone) 1 beta subcomplex subunit 8 [K03964]
- ndufb9 (120022277): NADH dehydrogenase (ubiquinone) 1 beta subcomplex subunit 9 [K03965]
- ndufb10 (120042860): NADH dehydrogenase (ubiquinone) 1 beta subcomplex subunit 10 [K03966]
- ndufc1 (120062016): NADH dehydrogenase (ubiquinone) 1 subunit C1 [K03967]
- ndufc2 (120018020): NADH dehydrogenase (ubiquinone) 1 subunit C2 [K03968]
- 120022728: cytochrome c iso-1/iso-2-like [K08738]
- 120033413: cytochrome c [K08738]
- 120058265: cytochrome c-like [K08738]
- 120064125: cytochrome c [K08738]
- ndufb11 (120059303): NADH dehydrogenase (ubiquinone) 1 beta subcomplex subunit 11 [K11351]
- 120061243: NADH dehydrogenase (ubiquinone) 1 beta subcomplex subunit 11 [K11351]
- 120049369: NADH dehydrogenase [ubiquinone] 1 alpha subcomplex subunit 12-like [K11352]
- 120055607: NADH dehydrogenase [ubiquinone] 1 alpha subcomplex subunit 13-like [K11353]
- 120036250: phospholysine phosphohistidine inorganic pyrophosphate phosphatase-like [K11725; EC 3.6.1.1, 3.1.3.-]
- 120039167: phospholysine phosphohistidine inorganic pyrophosphate phosphatase-like [K11725; EC 3.6.1.1, 3.1.3.-]

Modules complete in this genome
- NADH:ubiquinone oxidoreductase, mitochondria (M00142)
- NADH dehydrogenase (ubiquinone) Fe-S protein/flavoprotein complex, mitochondria (M00143)
- Succinate dehydrogenase (ubiquinone) (M00148)
- Cytochrome bc1 complex respiratory unit (M00151)
